Fatty acid elongation in Pyrobaculum islandicum DSM 4184
Subsystem of KBase model GCF_000015205.1, a genome-scale metabolic model of Pyrobaculum islandicum DSM 4184. It holds 17 reactions and 4 genes.
The model file names no subsystems; reactions are grouped by the subsystem or pathway that their identifiers have in BiGG, VMH, KEGG or MetaCyc, so a group may be only a fragment of its pathway.

1. (S)-3-Hydroxyhexadecanoyl-CoA:NAD+ oxidoreductase (rxn03239_c0), EC 1.1.1.211, 1.1.1.35
   NAD + (S)-3-Hydroxyhexadecanoyl-CoA <=> NADH + H+ + 3-Oxopalmitoyl-CoA  (cytosol)
   Genes: PISL_RS07355

2. myristoyl-CoA:acetylCoA C-myristoyltransferase (rxn02804_c0), EC 2.3.1.155, 2.3.1.16
   Acetyl-CoA + Myristoyl-CoA <=> CoA + 3-Oxopalmitoyl-CoA  (cytosol)
   Genes: PISL_RS06685 and PISL_RS00160

3. Hexanoyl-CoA:acetyl-CoA C-acyltransferase (rxn03248_c0), EC 2.3.1.16
   Acetyl-CoA + Hexanoyl-CoA <=> CoA + 3-Oxooctanoyl-CoA  (cytosol)
   Genes: PISL_RS06685 and PISL_RS00160

4. (S)-Hydroxyoctanoyl-CoA:NAD+ oxidoreductase (rxn03246_c0), EC 1.1.1.211, 1.1.1.35
   NAD + (S)-Hydroxyoctanoyl-CoA <=> NADH + H+ + 3-Oxooctanoyl-CoA  (cytosol)
   Genes: PISL_RS07355

5. (S)-Hydroxydecanoyl-CoA hydro-lyase (rxn03245_c0), EC 4.2.1.17, 4.2.1.74
   (S)-Hydroxydecanoyl-CoA <=> H2O + (2E)-Decenoyl-CoA  (cytosol)
   Genes: PISL_RS08580

6. (S)-3-Hydroxydodecanoyl-CoA hydro-lyase (rxn02911_c0), EC 4.2.1.17, 4.2.1.74
   (S)-3-Hydroxydodecanoyl-CoA <=> H2O + (2E)-Dodecenoyl-CoA  (cytosol)
   Genes: PISL_RS08580

7. (S)-3-Hydroxytetradecanoyl-CoA:NAD+ oxidoreductase (rxn06777_c0), EC 1.1.1.211, 1.1.1.35
   NAD + (S)-3-Hydroxytetradecanoyl-CoA <=> NADH + H+ + 3-Oxotetradecanoyl-CoA  (cytosol)
   Genes: PISL_RS07355

8. Lauroyl-CoA:acetyl-CoA C-acyltransferase (rxn06510_c0), EC 2.3.1.16
   Acetyl-CoA + Lauroyl-CoA <=> CoA + 3-Oxotetradecanoyl-CoA  (cytosol)
   Genes: PISL_RS06685 and PISL_RS00160

9. (S)-3-Hydroxyhexadecanoyl-CoA hydro-lyase (rxn03240_c0), EC 4.2.1.17, 4.2.1.74
   (S)-3-Hydroxyhexadecanoyl-CoA <=> H2O + (2E)-Hexadecenoyl-CoA  (cytosol)
   Genes: PISL_RS08580

10. (S)-Hydroxydecanoyl-CoA:NAD+ oxidoreductase (rxn03244_c0), EC 1.1.1.211, 1.1.1.35
   NAD + (S)-Hydroxydecanoyl-CoA <=> NADH + H+ + 3-Oxodecanoyl-CoA  (cytosol)
   Genes: PISL_RS07355

11. Octanoyl-CoA:acetyl-CoA C-acyltransferase (rxn02680_c0), EC 2.3.1.16
   Acetyl-CoA + Octanoyl-CoA <=> CoA + 3-Oxodecanoyl-CoA  (cytosol)
   Genes: PISL_RS06685 and PISL_RS00160

12. (S)-Hydroxyoctanoyl-CoA hydro-lyase (rxn03247_c0), EC 4.2.1.17, 4.2.1.74
   (S)-Hydroxyoctanoyl-CoA <=> H2O + (2E)-Octenoyl-CoA  (cytosol)
   Genes: PISL_RS08580

13. Decanoyl-CoA:acetyl-CoA C-acyltransferase (rxn03243_c0), EC 2.3.1.16
   Acetyl-CoA + Decanoyl-CoA <=> CoA + 3-Oxododecanoyl-CoA  (cytosol)
   Genes: PISL_RS06685 and PISL_RS00160

14. (S)-3-Hydroxydodecanoyl-CoA:NAD+ oxidoreductase (rxn03242_c0), EC 1.1.1.211, 1.1.1.35
   NAD + (S)-3-Hydroxydodecanoyl-CoA <=> NADH + H+ + 3-Oxododecanoyl-CoA  (cytosol)
   Genes: PISL_RS07355

15. (S)-Hydroxyhexanoyl-CoA:NAD+ oxidoreductase (rxn03249_c0), EC 1.1.1.211, 1.1.1.35
   NAD + (S)-Hydroxyhexanoyl-CoA <=> NADH + H+ + 3-Oxohexanoyl-CoA  (cytosol)
   Genes: PISL_RS07355

16. butanoyl-CoA:acetyl-CoA C-butanoyltransferase (rxn00874_c0), EC 2.3.1.16, 2.3.1.9
   Acetyl-CoA + Butyryl-CoA <=> CoA + 3-Oxohexanoyl-CoA  (cytosol)
   Genes: (PISL_RS06685 and PISL_RS00160) or (PISL_RS06685 and PISL_RS00160)

17. (S)-3-Hydroxytetradecanoyl-CoA hydro-lyase (rxn03241_c0), EC 4.2.1.17, 4.2.1.74
   (S)-3-Hydroxytetradecanoyl-CoA <=> H2O + (2E)-Tetradecenoyl-CoA  (cytosol)
   Genes: PISL_RS08580